Cytoskeleton organisation > microtubular network > microtubule dynamics > microtubule (MT) plus-end-tracking > MT plus-end-tracking protein (SPR1)
Schrenkiella parvula, MapMan bin assignment (PLAZA 5.0)

Identifier: 20.1.5.1.3
Parent bin: Cytoskeleton organisation > microtubular network > microtubule dynamics > microtubule (MT) plus-end-tracking

Genes assigned to this bin (6):
Sp1g22340, Sp2g14500, Sp3g01260, Sp5g24280, Sp6g28500, Sp7g21390
